One subsystem of EMBL GEMs Segetibacter koreensis DSM 18137, a genome-scale metabolic model of Segetibacter koreensis DSM 18137: 4 reactions and 3 genes.
The model file names no subsystems; reactions are grouped by the subsystem or pathway that their identifiers have in BiGG, VMH, KEGG or MetaCyc, so a group may be only a fragment of its pathway.

1. Dihydrodipicolinate reductase (NADH) reversible, EC 1.3.1.26
   2,3-Dihydrodipicolinate + H+ + NADH ⇌ NAD+ + 2,3,4,5-Tetrahydrodipicolinate  (cytosol)
   Genes: WP_018615390.1

2. L-2,3,4,5-tetrahydrodipicolinate N2-acetyltransferase, EC 2.3.1.89
   Acetyl-CoA + H2O + 2,3,4,5-Tetrahydrodipicolinate → CoA + N-Acetyl-L-2-amino-6-oxopimelate  (cytosol)
   Genes: WP_018613720.1

3. E N-acetyl-L,L-diaminopimelate aminotransferase, EC 2.6.1.-
   L-Glutamate + N-Acetyl-L-2-amino-6-oxopimelate ⇌ 2-Oxoglutarate + N6-Acetyl-LL-2,6-diaminoheptanedioate  (cytosol)
   Genes: WP_018617351.1

4. N-acetyl-L,L-diaminopimelate deacetylase, EC 3.5.1.47
   H2O + N6-Acetyl-LL-2,6-diaminoheptanedioate ⇌ LL-2,6-Diaminoheptanedioate + Acetate  (cytosol)

Subsystem: Lysine biosynthesis